Organism: Sorghum bicolor
Source: MapMan bin assignment (PLAZA 5.0)

Genes assigned to this bin (5):
LOC110435040, LOC8061945, LOC8084319, LOC8085572, LOC8085573

MapMan bin: Protein biosynthesis > ribosome biogenesis > large ribosomal subunit (LSU) > LSU proteome > component RPL11
Identifier: 17.1.2.1.11
Parent bin: Protein biosynthesis > ribosome biogenesis > large ribosomal subunit (LSU) > LSU proteome
